KN538988.1_FG001 targets
Oryza longistaminata, PlantRegMap

Method: promoter motif matches that lie in conserved elements or pass the FunTFBS conservation filter

Targets with a functional binding site (FunTFBS) (9):
KN538687.1_FG150, KN538752.1_FG076, KN538766.1_FG039, KN538863.1_FG011, KN538902.1_FG003, KN538902.1_FG022, KN539188.1_FG003, KN539678.1_FG001, KN541384.1_FG003

Targets with a motif in a conserved element (53):
KN539909.1_FG006, KN539433.1_FG005, KN539320.1_FG004, KN539699.1_FG005, KN541760.1_FG002, KN538845.1_FG013, KN538702.1_FG113, KN539215.1_FG002, KN538768.1_FG052, KN540009.1_FG005, KN542543.1_FG001, KN538838.1_FG055, KN538722.1_FG045, KN538915.1_FG018, KN539479.1_FG004, KN540353.1_FG002, KN540091.1_FG003, KN539237.1_FG002, KN541534.1_FG001, KN538955.1_FG017, KN538780.1_FG005, KN538804.1_FG029, KN538911.1_FG014, KN539363.1_FG008, KN538785.1_FG051,
KN538824.1_FG004, KN538868.1_FG007, KN539058.1_FG001, KN538819.1_FG052, KN538968.1_FG002, KN542791.1_FG002, KN539552.1_FG006, KN542799.1_FG001, KN538699.1_FG035, KN538794.1_FG011, KN539034.1_FG014, KN541965.1_FG002, KN538864.1_FG014, KN541701.1_FG002, KN539237.1_FG005, KN540112.1_FG004, KN539031.1_FG012, KN538691.1_FG045, KN538864.1_FG016, KN539284.1_FG010, KN538771.1_FG037, KN538710.1_FG039, KN538687.1_FG199, KN540256.1_FG007, KN539396.1_FG009,
KN540432.1_FG001, KN539771.1_FG001, KN539741.1_FG004
